Potri.005G221900 targets
Populus trichocarpa, PlantRegMap

Method: promoter scan with the factor's binding motif, no further support

Genes with the motif in their promoter (549):
Potri.001G010900, Potri.001G032300, Potri.001G035000, Potri.001G035100, Potri.001G035400, Potri.001G036400, Potri.001G049400, Potri.001G050600, Potri.001G052600, Potri.001G059100, Potri.001G065100, Potri.001G111500, Potri.001G113700, Potri.001G120200, Potri.001G122000, Potri.001G122100, Potri.001G122900, Potri.001G158200, Potri.001G164000, Potri.001G184300, Potri.001G192800, Potri.001G208900, Potri.001G218600, Potri.001G219500, Potri.001G235300,
Potri.001G255300, Potri.001G257600, Potri.001G261600, Potri.001G269500, Potri.001G272800, Potri.001G298500, Potri.001G305500, Potri.001G320100, Potri.001G325400, Potri.001G327000, Potri.001G327800, Potri.001G355300, Potri.001G356300, Potri.001G356400, Potri.001G356500, Potri.001G367800, Potri.001G374500, Potri.001G379900, Potri.001G389800, Potri.001G397000, Potri.001G408500, Potri.001G409600, Potri.001G421900, Potri.001G425200, Potri.001G433500,
Potri.002G004000, Potri.002G010400, Potri.002G011100, Potri.002G015900, Potri.002G016700, Potri.002G017700, Potri.002G026200, Potri.002G026300, Potri.002G033900, Potri.002G041800, Potri.002G042400, Potri.002G052300, Potri.002G065100, Potri.002G076500, Potri.002G090900, Potri.002G095600, Potri.002G095800, Potri.002G103400, Potri.002G104700, Potri.002G105800, Potri.002G122400, Potri.002G132100, Potri.002G135000, Potri.002G138800, Potri.002G149200,
Potri.002G155700, Potri.002G158500, Potri.002G172300, Potri.002G173600, Potri.002G199400, Potri.002G204000, Potri.002G204300, Potri.002G211100, Potri.002G217100, Potri.002G224000, Potri.002G263400, Potri.003G001300, Potri.003G006200, Potri.003G012800, Potri.003G026000, Potri.003G030200, Potri.003G032300, Potri.003G047000, Potri.003G047500, Potri.003G053300, Potri.003G053400, Potri.003G057600, Potri.003G076600, Potri.003G081300, Potri.003G088600,
Potri.003G094600, Potri.003G100100, Potri.003G122200, Potri.003G127800, Potri.003G149600, Potri.003G154800, Potri.003G156600, Potri.003G159500, Potri.003G166900, Potri.003G174000, Potri.003G181900, Potri.003G191100, Potri.003G212600, Potri.003G221200, Potri.004G006500, Potri.004G029900, Potri.004G037700, Potri.004G039100, Potri.004G046700, Potri.004G057000, Potri.004G061400, Potri.004G068000, Potri.004G072900, Potri.004G073500, Potri.004G081400,
Potri.004G092500, Potri.004G092600, Potri.004G093700, Potri.004G094800, Potri.004G096000, Potri.004G112300, Potri.004G131900, Potri.004G132600, Potri.004G133800, Potri.004G134000, Potri.004G151100, Potri.004G152300, Potri.004G154600, Potri.004G159200, Potri.004G210200, Potri.004G210300, Potri.004G212400, Potri.004G216200, Potri.004G217700, Potri.004G218800, Potri.004G234500, Potri.005G003900, Potri.005G004300, Potri.005G010200, Potri.005G016300,
Potri.005G019300, Potri.005G020600, Potri.005G024200, Potri.005G038900, Potri.005G039700, Potri.005G050400, Potri.005G058000, Potri.005G067400, Potri.005G075100, Potri.005G086100, Potri.005G094700, Potri.005G100500, Potri.005G110800, Potri.005G120600, Potri.005G121900, Potri.005G127400, Potri.005G133300, Potri.005G135100, Potri.005G141400, Potri.005G147400, Potri.005G165600, Potri.005G166700, Potri.005G179300, Potri.005G190000, Potri.005G201600,
Potri.005G202900, Potri.005G206000, Potri.005G212100, Potri.005G249900, Potri.005G256500, Potri.005G256800, Potri.005G257000, Potri.005G257300, Potri.005G258200, Potri.005G259700, Potri.005G259800, Potri.006G002900, Potri.006G007700, Potri.006G013600, Potri.006G019900, Potri.006G021900, Potri.006G034500, Potri.006G060000, Potri.006G062700, Potri.006G065300, Potri.006G065800, Potri.006G103400, Potri.006G104400, Potri.006G109100, Potri.006G116900,
Potri.006G123700, Potri.006G123800, Potri.006G129000, Potri.006G146200, Potri.006G157700, Potri.006G159500, Potri.006G159900, Potri.006G162700, Potri.006G167300, Potri.006G184400, Potri.006G191300, Potri.006G194300, Potri.006G194600, Potri.006G195300, Potri.006G197400, Potri.006G214500, Potri.006G247300, Potri.006G265600, Potri.006G267500, Potri.007G009400, Potri.007G022400, Potri.007G028400, Potri.007G031800, Potri.007G037700, Potri.007G038300,
Potri.007G038400, Potri.007G043200, Potri.007G049200, Potri.007G054400, Potri.007G057700, Potri.007G061000, Potri.007G061300, Potri.007G063700, Potri.007G065000, Potri.007G072500, Potri.007G080500, Potri.007G081700, Potri.007G093400, Potri.007G098500, Potri.007G121200, Potri.007G122700, Potri.007G123100, Potri.007G128500, Potri.007G137200, Potri.007G138900, Potri.008G001500, Potri.008G007000, Potri.008G007500, Potri.008G013300, Potri.008G015800,
Potri.008G018200, Potri.008G025800, Potri.008G026100, Potri.008G031800, Potri.008G038100, Potri.008G038600, Potri.008G040300, Potri.008G050200, Potri.008G064300, Potri.008G064400, Potri.008G085600, Potri.008G110100, Potri.008G124400, Potri.008G128700, Potri.008G149600, Potri.008G155600, Potri.008G162500, Potri.008G163800, Potri.008G164900, Potri.008G167900, Potri.008G187300, Potri.008G189300, Potri.008G192700, Potri.008G196700, Potri.008G216900,
Potri.008G223600, Potri.009G026400, Potri.009G043600, Potri.009G053200, Potri.009G053300, Potri.009G059300, Potri.009G063500, Potri.009G067700, Potri.009G070700, Potri.009G079000, Potri.009G082300, Potri.009G089200, Potri.009G096400, Potri.009G098900, Potri.009G100200, Potri.009G138500, Potri.009G142200, Potri.009G148700, Potri.010G014000, Potri.010G014100, Potri.010G031300, Potri.010G031500, Potri.010G036200, Potri.010G036900, Potri.010G037700,
Potri.010G042700, Potri.010G044500, Potri.010G057100, Potri.010G058700, Potri.010G061500, Potri.010G062900, Potri.010G080100, Potri.010G095800, Potri.010G096500, Potri.010G099400, Potri.010G099500, Potri.010G114000, Potri.010G121300, Potri.010G123900, Potri.010G164600, Potri.010G169400, Potri.010G169800, Potri.010G179800, Potri.010G185900, Potri.010G193300, Potri.010G194200, Potri.010G197200, Potri.010G198500, Potri.010G209200, Potri.010G221800,
Potri.010G223600, Potri.010G229800, Potri.010G230900, Potri.011G007700, Potri.011G027400, Potri.011G032400, Potri.011G032500, Potri.011G045300, Potri.011G052300, Potri.011G075500, Potri.011G076900, Potri.011G078100, Potri.011G092700, Potri.011G104100, Potri.011G112700, Potri.011G130400, Potri.011G135100, Potri.011G139700, Potri.011G140500, Potri.011G147000, Potri.011G152400, Potri.011G157300, Potri.011G161500, Potri.012G000500, Potri.012G008900,
Potri.012G011700, Potri.012G016300, Potri.012G029100, Potri.012G036900, Potri.012G042500, Potri.012G046200, Potri.012G047900, Potri.012G048800, Potri.012G063100, Potri.012G070400, Potri.012G083400, Potri.012G097900, Potri.012G102300, Potri.012G107300, Potri.012G107600, Potri.012G110200, Potri.012G129700, Potri.013G004400, Potri.013G007700, Potri.013G010700, Potri.013G011000, Potri.013G014900, Potri.013G018800, Potri.013G031800, Potri.013G055500,
Potri.013G061200, Potri.013G072200, Potri.013G073400, Potri.013G087700, Potri.013G087800, Potri.013G089500, Potri.013G092000, Potri.013G103300, Potri.013G132100, Potri.013G133000, Potri.013G157300, Potri.014G004100, Potri.014G004700, Potri.014G010000, Potri.014G017900, Potri.014G032000, Potri.014G037000, Potri.014G051200, Potri.014G051500, Potri.014G053900, Potri.014G058000, Potri.014G075900, Potri.014G077800, Potri.014G113300, Potri.014G117900,
Potri.014G122000, Potri.014G123600, Potri.014G127500, Potri.014G136100, Potri.014G147600, Potri.014G154500, Potri.014G154800, Potri.014G166300, Potri.014G172400, Potri.014G179300, Potri.014G180200, Potri.014G180800, Potri.014G182900, Potri.014G185600, Potri.014G186400, Potri.014G194500, Potri.014G198400, Potri.015G017100, Potri.015G017600, Potri.015G017700, Potri.015G030400, Potri.015G039400, Potri.015G046600, Potri.015G061400, Potri.015G079300,
Potri.015G085600, Potri.015G087300, Potri.015G090100, Potri.015G109000, Potri.015G128600, Potri.015G131600, Potri.015G136500, Potri.015G139400, Potri.016G011500, Potri.016G023600, Potri.016G025100, Potri.016G025900, Potri.016G026000, Potri.016G027500, Potri.016G027900, Potri.016G032600, Potri.016G049400, Potri.016G049700, Potri.016G054000, Potri.016G055500, Potri.016G064200, Potri.016G067600, Potri.016G067700, Potri.016G072100, Potri.016G078700,
Potri.016G080000, Potri.016G082900, Potri.016G086300, Potri.016G092000, Potri.016G102100, Potri.016G121300, Potri.016G122200, Potri.016G123300, Potri.016G123400, Potri.016G124100, Potri.016G130600, Potri.016G131200, Potri.016G138900, Potri.016G139800, Potri.017G027700, Potri.017G031200, Potri.017G039300, Potri.017G052100, Potri.017G052200, Potri.017G063600, Potri.017G066100, Potri.017G070100, Potri.017G072400, Potri.017G074700, Potri.017G083000,
Potri.017G090700, Potri.017G102500, Potri.017G104100, Potri.017G117100, Potri.017G122800, Potri.017G131200, Potri.017G132400, Potri.017G145300, Potri.017G150900, Potri.017G154500, Potri.018G001700, Potri.018G002800, Potri.018G018900, Potri.018G032400, Potri.018G034400, Potri.018G037100, Potri.018G039200, Potri.018G039700, Potri.018G048800, Potri.018G062900, Potri.018G071500, Potri.018G073400, Potri.018G099300, Potri.018G099700, Potri.018G108300,
Potri.018G108800, Potri.018G110700, Potri.018G136000, Potri.018G146000, Potri.019G004600, Potri.019G023800, Potri.019G044100, Potri.019G049900, Potri.019G050800, Potri.019G051400, Potri.019G051600, Potri.019G059600, Potri.019G069100, Potri.019G089100, Potri.019G089700, Potri.019G127700, Potri.019G127800, Potri.019G132200, Potri.T006200, Potri.T031800, Potri.T039700, Potri.T039900, Potri.T046500, Potri.T057200, Potri.T060600,
Potri.T061500, Potri.T064600, Potri.T065000, Potri.T065500, Potri.T069900, Potri.T073700, Potri.T098600, Potri.T106100, Potri.T108300, Potri.T108600, Potri.T110000, Potri.T113400, Potri.T119200, Potri.T123000, Potri.T123200, Potri.T140000, Potri.T146200, Potri.T159100, Potri.T159300, Potri.T164200, Potri.T169400, Potri.T175200, Potri.T178500, Potri.T181900
